1,6-anhydro-N-acetylmuramate degradation in Pararobbsia alpina

Class: Amino-sugar metabolism. Proteins placed by automatic annotation (unreviewed entries).

Member: anhydro-N-acetylmuramic acid kinase (EC 2.7.1.170). Genes: anmK (LMG28138_00881, A0A6S7AW50)
  1,6-anhydro-N-acetyl-beta-muramate + ATP + H2O = N-acetyl-D-muramate 6-phosphate + ADP + H(+) [RHEA:24952]
